Vibrio furnissii Colony603
==========================

Carbohydrate-active enzymes of this genome, by CAZy family (locus or protein name [GenBank protein]).
Taxonomy ID: 29494
Lineage: cellular organisms; Bacteria; Pseudomonadati; Pseudomonadota; Gammaproteobacteria; Vibrionales; Vibrionaceae; Vibrio
Glycoside Hydrolases (GH) in 16 proteins; GlycosylTransferases (GT) in 10 proteins; Polysaccharide Lyases (PL) in 1 proteins; Carbohydrate Esterases (CE) in 3 proteins; Carbohydrate-Binding Modules (CBM) in 2 proteins

GH1 (1): JV197_05095 [QSA19848.1]
GH3 (2): JV197_02510 (NagZ) [QSA19769.1]; JV197_16085 [QSA20674.1]
GH9 (1): JV197_02105 (fragment) [QSA19222.1]
GH13 (5): JV197_16750 (fragment) [QSA20168.1]; JV197_16755 (fragment) [QSA20856.1]; JV197_09920 (TreC) [QSA18611.1]; JV197_16435 (fragment) [QSA20719.1]; JV197_17560 (fragment) [QSA20890.1]
GH18 (1): JV197_14705 (fragment) [QSA20545.1]
GH20 (2): JV197_02095 (fragment) [QSA19221.1]; JV197_03165 (fragment) [QSA19314.1]
GH23 (2): JV197_04610 [QSA19838.1]; JV197_02590 (fragment) [QSA19774.1]
GH24 (1): JV197_19200 [QSA20413.1]
GHnc (1): JV197_11180 [QSA18748.1]
GT2 (1): JV197_14195 [QSA20486.1]
GT4 (1): JV197_14505 (fragment) [QSA20527.1]
GT5 (2): JV197_05705 (fragment) [QSA19871.1]; JV197_05710 (fragment) [QSA19872.1]
GT19 (2): JV197_03025 (LpxB) (fragment) [QSA19307.1]; JV197_03020 (LpxB) (fragment) [QSA19306.1]
GT28 (1): JV197_10995 (fragment) [QSA18724.1]
GT35 (1): JV197_17700 [QSA20262.1]
GT119 (2): JV197_11000 (FtsW) [QSA18725.1]; JV197_09735 [QSA18588.1]
PL2 (1): JV197_18725 (fragment) [QSA20914.1]
CE4 (1): JV197_15185 (PuuE) [QSA20590.1]
CE9 (1): JV197_09535 (fragment) [QSA18574.1]
CE11 (1): JV197_10960 (LpxC) [QSA18720.1]
CBM50 (2): JV197_13115 [QSA20143.1]; JV197_11330 (fragment) [QSA20088.1]